# Glycerophospholipid metabolism - Yoonia phaeophyticola
KEGG pathway yphy00564
Organism: Yoonia phaeophyticola (Prokaryotes > Bacteria > Alphaproteobacteria > Yoonia)
The steps and any description are KEGG's general ones. This genome's genes are matched to them by orthology.
Class: Metabolism > Lipid metabolism

Reactions
* Phosphatidate => CDP-diacylglycerol. CTP + Phosphatidate <=> Diphosphate + CDP-diacylglycerol (R01799, EC 2.7.7.41). Catalysed by phosphatidate cytidylyltransferase: AABB29_11860, AABB29_18085.
* 1,2-Diacyl-sn-glycerol => Phosphatidate. ATP + 1,2-Diacyl-sn-glycerol <=> ADP + Phosphatidate (R02240, EC 2.7.1.107). Catalysed by diacylglycerol kinase (ATP): AABB29_10345.
* sn-Glycero-3-phosphocholine => sn-Glycerol 3-phosphate + Choline. sn-Glycero-3-phosphocholine + H2O <=> Choline + sn-Glycerol 3-phosphate (R01030, EC 3.1.4.46). Catalysed by glycerophosphoryl diester phosphodiesterase: AABB29_12140, AABB29_13310.
* sn-Glycerol 3-phosphate <=> Glycerone phosphate. sn-Glycerol 3-phosphate + NAD+ <=> Glycerone phosphate + NADH + H+ (R00842, EC 1.1.1.94). Catalysed by glycerol-3-phosphate dehydrogenase (NAD(P)+): AABB29_07085.
* 1-Acyl-sn-glycerol 3-phosphate => Phosphatidate. Phosphatidate + CoA <=> 1-Acyl-sn-glycerol 3-phosphate + Acyl-CoA (R02241, EC 2.3.1.51). Catalysed by 1-acyl-sn-glycerol-3-phosphate acyltransferase: AABB29_05180.
* sn-Glycerol 3-phosphate <=> Glycerone phosphate. sn-Glycerol 3-phosphate + NADP+ <=> Glycerone phosphate + NADPH + H+ (R00844, EC 1.1.1.94). Catalysed by glycerol-3-phosphate dehydrogenase (NAD(P)+): AABB29_07085.
* sn-Glycerol 3-phosphate <=> Glycerone phosphate. sn-Glycerol 3-phosphate + FAD <=> Glycerone phosphate + FADH2 (R00848, EC 1.1.5.3). Catalysed by glycerol-3-phosphate dehydrogenase: glpD (AABB29_13485).
* sn-Glycerol 3-phosphate => 1-Acyl-sn-glycerol 3-phosphate. sn-Glycerol 3-phosphate + Acyl-CoA <=> 1-Acyl-sn-glycerol 3-phosphate + CoA (R00851, EC 2.3.1.15). Catalysed by glycerol-3-phosphate O-acyltransferase: AABB29_18950.
* sn-Glycerol 3-phosphate => 1-Acyl-sn-glycerol 3-phosphate. Acyl phosphate + sn-Glycerol 3-phosphate <=> 1-Acyl-sn-glycerol 3-phosphate + Orthophosphate (R12241, EC 2.3.1.275). Catalysed by acyl phosphate:glycerol-3-phosphate acyltransferase: plsY (AABB29_05280).
* sn-Glycero-3-phosphoethanolamine => Ethanolamine + sn-Glycerol 3-phosphate. sn-Glycero-3-phosphoethanolamine + H2O <=> Ethanolamine + sn-Glycerol 3-phosphate (R01470, EC 3.1.4.46). Catalysed by glycerophosphoryl diester phosphodiesterase: AABB29_12140, AABB29_13310.
* CDP-diacylglycerol => Phosphatidylglycerophosphate. CDP-diacylglycerol + sn-Glycerol 3-phosphate <=> CMP + Phosphatidylglycerophosphate (R01801, EC 2.7.8.5). Catalysed by CDP-diacylglycerol---glycerol-3-phosphate 3-phosphatidyltransferase: pgsA (AABB29_03915).
* Phosphatidylglycerophosphate => Phosphatidylglycerol. Phosphatidylglycerophosphate + H2O <=> Phosphatidylglycerol + Orthophosphate (R02029, EC 3.1.3.27). Catalysed by phosphatidylglycerophosphatase A: AABB29_13935.
* CDP-diacylglycerol => Phosphatidylcholine. CDP-diacylglycerol + Choline <=> CMP + Phosphatidylcholine (R05794, EC 2.7.8.24). Catalysed by phosphatidylcholine synthase: AABB29_17160.

Other genes on the map
* AABB29_16300: alpha/beta fold hydrolase [K01048; EC 3.1.1.5]
* AABB29_20270: alpha/beta fold hydrolase [K01048; EC 3.1.1.5]
